Pathway: Integrated stress response (ISR) signaling pathway - Macaca mulatta (rhesus monkey)
KEGG pathway mcc04156
Organism: Macaca mulatta (rhesus monkey) (Eukaryotes > Animals > Mammals > Primates)
Projected from a reference pathway through KEGG orthologs, so not all of it need apply to this organism.
Class: Cellular Processes > Cell growth and death

Genes
  EIF2S1 (710150): eukaryotic translation initiation factor 2 subunit 1 [K03237]
  EIF2S2 (708593): eukaryotic translation initiation factor 2 subunit 2 [K03238]
  EIF2B1 (705438): translation initiation factor eIF-2B subunit alpha isoform X1 [K03239]
  EIF2B5 (703673): translation initiation factor eIF-2B subunit epsilon [K03240]
  EIF2B3 (705862): translation initiation factor eIF-2B subunit gamma [K03241]
  EIF2S3 (698763): translation initiation factor 2 subunit 3 [K03242]
  EIF2B4 (700322): translation initiation factor eIF-2B subunit delta isoform X2 [K03680]
  EIF2B2 (701360): translation initiation factor eIF-2B subunit beta [K03754]
  HSPA9 (714506): stress-70 protein, mitochondrial [K04043]
  693438: 60 kDa heat shock protein, mitochondrial [K04077; EC 5.6.1.7]
  HSPD1 (698024): 60 kDa heat shock protein, mitochondrial [K04077; EC 5.6.1.7]
  HSP90AB1 (702293): heat shock protein HSP 90-beta [K04079]
  HSP90AA1 (708431): heat shock protein 90kDa alpha (cytosolic), class A member 1 [K04079]
  ATF4 (703965): cyclic AMP-dependent transcription factor ATF-4 [K04374]
  DDIT3 (714901): DNA damage-inducible transcript 3 protein [K04452]
  TNFRSF10B (716650): tumor necrosis factor receptor superfamily member 10B isoform X1 [K04722]
  TNFRSF10A (716826): tumor necrosis factor receptor superfamily member 10A [K04722]
  PPP1CB (703302): serine/threonine-protein phosphatase PP1-beta catalytic subunit [K06269; EC 3.1.3.16]
  PPP1CC (709935): serine/threonine-protein phosphatase PP1-gamma catalytic subunit [K06269; EC 3.1.3.16]
  PPP1CA (721735): serine/threonine-protein phosphatase PP1-alpha catalytic subunit [K06269; EC 3.1.3.16]
  MTOR (106992736): serine/threonine-protein kinase mTOR [K07203; EC 2.7.11.1]
  RPTOR (712848): regulatory-associated protein of mTOR isoform X1 [K07204]
  CHAC2 (100427277): putative glutathione-specific gamma-glutamylcyclotransferase 2 [K07232; EC 4.3.2.7]
  CHAC1 (705007): glutathione-specific gamma-glutamylcyclotransferase 1 [K07232; EC 4.3.2.7]
  MLST8 (695650): target of rapamycin complex subunit LST8 isoform X1 [K08266]
  DDIT4 (715307): DNA damage-inducible transcript 4 protein [K08270]
  702827: GABA(A) receptor-associated protein [K08341]
  GABARAPL2 (714413): gamma-aminobutyric acid receptor-associated protein-like 2 [K08341]
  GABARAP (714597): gamma-aminobutyric acid receptor-associated protein [K08341]
  GABARAPL1 (717640): gamma-aminobutyric acid receptor-associated protein-like 1 [K08341]
  LONP1 (700284): lon protease homolog, mitochondrial isoform X1 [K08675; EC 3.4.21.53]
  EIF2AK3 (699575): eukaryotic translation initiation factor 2-alpha kinase 3 isoform X1 [K08860; EC 2.7.11.1]
  ATF3 (710832): cyclic AMP-dependent transcription factor ATF-3 [K09032]
  ATF5 (719150): cyclic AMP-dependent transcription factor ATF-5 [K09044]
  HSPA5 (703193): 78 kDa glucose-regulated protein precursor [K09490; EC 5.6.1.10]
  PMAIP1 (702789): phorbol-12-myristate-13-acetate-induced protein 1 [K10131]
  BBC3 (717955): bcl-2-binding component 3 [K10132]
  TELO2 (701679): telomere length regulation protein TEL2 homolog isoform X1 [K11137]
  PPP1R15A (718350): protein phosphatase 1 regulatory subunit 15A isoform X1 [K14019]
  AKT1S1 (719101): proline-rich AKT1 substrate 1 isoform X1 [K16184]
  EIF2AK1 (703325): eukaryotic translation initiation factor 2-alpha kinase 1 isoform X1 [K16194; EC 2.7.11.1]
  EIF2AK2 (708912): interferon-induced, double-stranded RNA-activated protein kinase [K16195; EC 2.7.11.1]
  EIF2AK4 (100428309): eIF-2-alpha kinase GCN2 isoform X1 [K16196; EC 2.7.11.1]
  PPP1R15B (699809): protein phosphatase 1 regulatory subunit 15B [K17558]
  TRIB3 (714636): tribbles homolog 3 [K19518]
  GRB10 (694786): growth factor receptor-bound protein 10 [K20064]
  DEPTOR (702649): DEP domain-containing mTOR-interacting protein [K20402]
  TTI1 (699930): TELO2-interacting protein 1 homolog [K20403]
  FGF21 (718288): fibroblast growth factor 21 [K22429]
  CHCHD2 (702967): coiled-coil-helix-coiled-coil-helix domain-containing protein 2 [K22758]
  CHCHD10 (720205): coiled-coil-helix-coiled-coil-helix domain-containing protein 10 [K22759]
  OMA1 (716294): metalloendopeptidase OMA1, mitochondrial isoform X1 [K23010; EC 3.4.24.-]
